One subsystem of EMBL GEMs Brevibacterium mcbrellneri ATCC 49030, a genome-scale metabolic model of Brevibacterium mcbrellneri ATCC 49030: 3 reactions and 2 genes.
The model file names no subsystems; reactions are grouped by the subsystem or pathway that their identifiers have in BiGG, VMH, KEGG or MetaCyc, so a group may be only a fragment of its pathway.

1. 2 Methylprop 2 enoyl CoA  2 Methylbut 2 enoyl CoA, EC 4.2.1.17
   H2O + Trans-2-Methylbut-2-enoyl-CoA <=> (S)-3-Hydroxy-2-methylbutyryl-CoA  (cytosol)
   Genes: WP_005883487.1

2. 3 hydroxyacyl CoA dehydrogenase  2 Methylacetoacetyl CoA, EC 1.1.1.35
   Nicotinamide adenine dinucleotide + (S)-3-Hydroxy-2-methylbutyryl-CoA <=> H+ + Nicotinamide adenine dinucleotide - reduced + 2-Methyl-3-acetoacetyl-CoA  (cytosol)

3. 2-Methylacetyl-CoA thiolase, EC 2.3.1.9
   Coenzyme A + 2-Methyl-3-acetoacetyl-CoA => Acetyl-CoA + Propanoyl-CoA  (cytosol)
   Genes: WP_005885287.1

Genes: WP_005883487.1, WP_005885287.1

Subsystem: Valine, leucine and isoleucine degradation